Target: Cybrd1
Organism: Rattus norvegicus (translated from human by orthology)
Evidence: text mining, prediction, high-throughput screens or automatic expansion of pathway diagrams; not curated as such by hand
Identifier: Q5RKJ2
Protein name: Plasma membrane ascorbate-dependent reductase CYBRD1

Text-mined or predicted regulation:
- E2f4 regulates transcription of Cybrd1 [HTRIdb, PAZAR, DoRothEA confidence D; PMID 17531812]
- Transcription factors without a cited paper, each regulates transcription of Cybrd1: A0A8I5ZMQ8, Egr1, Esr1, Fos, Foxa1, Gata3, Spi1, Tfap2c [PAZAR, DoRothEA confidence D]; Creb3l1, Kmt2a [ReMap, DoRothEA confidence D]; Tead2 [JASPAR, ReMap, DoRothEA confidence C]